L-isoleucine biosynthesis in Corynebacterium spheniscorum

Class: Amino-acid biosynthesis. Proteins placed by automatic annotation (unreviewed entries).

Sub-pathway: 2-oxobutanoate from L-threonine
Step 1 of 1: threonine ammonia-lyase (EC 4.3.1.19). Genes: ilvA (SAMN05660282_00749, A0A1I2RKS7)
  L-threonine = 2-oxobutanoate + NH4(+) [RHEA:22108]

Sub-pathway: L-isoleucine from 2-oxobutanoate
Step 1 of 4: acetolactate synthase (EC 2.2.1.6). Genes: SAMN05660282_00490 (A0A1I2QIU1), SAMN05660282_01088 (A0A1I2SD43), SAMN05660282_01087 (A0A1I2SD98)
  2 pyruvate + H(+) = (2S)-2-acetolactate + CO2 [RHEA:25249]
Step 2 of 4: ketol-acid reductoisomerase (NADP(+)) (EC 1.1.1.86); ketol-acid reductoisomerase [NAD(P)(+)] (EC 1.1.1.383). Genes: ilvC (SAMN05660282_01086, A0A1I2SIG8)
  (2R)-2,3-dihydroxy-3-methylbutanoate + NADP(+) = (2S)-2-acetolactate + NADPH + H(+) [RHEA:22068]
  (2R,3R)-2,3-dihydroxy-3-methylpentanoate + NADP(+) = (S)-2-ethyl-2-hydroxy-3-oxobutanoate + NADPH + H(+) [RHEA:13493]
Step 3 of 4: dihydroxy-acid dehydratase (EC 4.2.1.9). Genes: ilvD (SAMN05660282_00319, A0A1I2Q7Q2)
  (2R,3R)-2,3-dihydroxy-3-methylpentanoate = (S)-3-methyl-2-oxopentanoate + H2O [RHEA:27694]
  (2R)-2,3-dihydroxy-3-methylbutanoate = 3-methyl-2-oxobutanoate + H2O [RHEA:24809]
Step 4 of 4: branched-chain-amino-acid transaminase (EC 2.6.1.42). Genes: SAMN05660282_00810 (A0A1I2RQR9)
  L-valine + 2-oxoglutarate = 3-methyl-2-oxobutanoate + L-glutamate [RHEA:24813]
  L-leucine + 2-oxoglutarate = 4-methyl-2-oxopentanoate + L-glutamate [RHEA:18321]
  L-isoleucine + 2-oxoglutarate = (S)-3-methyl-2-oxopentanoate + L-glutamate [RHEA:24801]
